Organism: Komagataeibacter xylinus. Proteins placed by automatic annotation (unreviewed entries).

Sub-pathway: iminoaspartate from L-aspartate (oxidase route)
Step 1 of 1: L-aspartate oxidase (EC 1.4.3.16). Genes: CFR75_02795 (A0A318PL06)
  L-aspartate + O2 = iminosuccinate + H2O2 [RHEA:25876]

Sub-pathway: quinolinate from iminoaspartate
Step 1 of 1: quinolinate synthase (EC 2.5.1.72). Genes: nadA (CFR75_02790, A0A318PL02)
  iminosuccinate + dihydroxyacetone phosphate = quinolinate + phosphate + 2 H2O + H(+) [RHEA:25888]

Sub-pathway: nicotinate D-ribonucleotide from quinolinate
Step 1 of 1: nicotinate-nucleotide diphosphorylase (carboxylating) (EC 2.4.2.19). Genes: CFR75_02800 (A0A318PR69)
  nicotinate beta-D-ribonucleotide + CO2 + diphosphate = quinolinate + 5-phospho-alpha-D-ribose 1-diphosphate + 2 H(+) [RHEA:12733]

Sub-pathway: deamido-NAD(+) from nicotinate D-ribonucleotide
Step 1 of 1: nicotinate-nucleotide adenylyltransferase (EC 2.7.7.18). Genes: nadD (CFR75_12590, A0A318PM86)
  nicotinate beta-D-ribonucleotide + ATP + H(+) = deamido-NAD(+) + diphosphate [RHEA:22860]

Sub-pathway: NAD(+) from deamido-NAD(+) (L-Gln route)
Step 1 of 1: NAD(+) synthase (glutamine-hydrolyzing) (EC 6.3.5.1). Genes: nadE (CFR75_10120, A0A318PM57)
  deamido-NAD(+) + L-glutamine + ATP + H2O = L-glutamate + AMP + diphosphate + NAD(+) + H(+) [RHEA:24384]

Pathway: NAD(+) biosynthesis (cofactor biosynthesis) in Komagataeibacter xylinus.
